Riboflavin biosynthesis in Marinigracilibium pacificum

Class: Cofactor biosynthesis. Proteins placed by automatic annotation (unreviewed entries).

Sub-pathway: 2-hydroxy-3-oxobutyl phosphate from D-ribulose 5-phosphate
Step 1 of 1: 3,4-dihydroxy-2-butanone-4-phosphate synthase (EC 4.1.99.12); GTP cyclohydrolase II (EC 3.5.4.25). Genes: ribBA (HH304_12905, A0A848IXQ8)
  D-ribulose 5-phosphate = (2S)-2-hydroxy-3-oxobutyl phosphate + formate + H(+) [RHEA:18457]
  GTP + 4 H2O = 2,5-diamino-6-hydroxy-4-(5-phosphoribosylamino)-pyrimidine + formate + 2 phosphate + 3 H(+) [RHEA:23704]

Sub-pathway: 5-amino-6-(D-ribitylamino)uracil from GTP
Step 2 of 4: diaminohydroxyphosphoribosylaminopyrimidine deaminase (EC 3.5.4.26); 5-amino-6-(5-phosphoribosylamino)uracil reductase (EC 1.1.1.193). Genes: ribD (HH304_00550, A0A848IUJ7)
  2,5-diamino-6-hydroxy-4-(5-phosphoribosylamino)-pyrimidine + H2O + H(+) = 5-amino-6-(5-phospho-D-ribosylamino)uracil + NH4(+) [RHEA:21868]
  5-amino-6-(5-phospho-D-ribitylamino)uracil + NADP(+) = 5-amino-6-(5-phospho-D-ribosylamino)uracil + NADPH + H(+) [RHEA:17845]

Sub-pathway: riboflavin from 2-hydroxy-3-oxobutyl phosphate and 5-amino-6-(D-ribitylamino)uracil
Step 1 of 2: 6,7-dimethyl-8-ribityllumazine synthase (EC 2.5.1.78). Genes: ribH (HH304_00630, A0A848IXA6)
  (2S)-2-hydroxy-3-oxobutyl phosphate + 5-amino-6-(D-ribitylamino)uracil = 6,7-dimethyl-8-(1-D-ribityl)lumazine + phosphate + 2 H2O + H(+) [RHEA:26152]
